# gucy2ca
Organism: Danio rerio

Ligands in cell-cell communication lists:
- si:ch211-220m17.5: listed by ConnectomeDB2025; inferred from the human pair; PMID 10601865, 11889121, 1346555